Organism: Setaria italica
Source: MapMan bin assignment (PLAZA 5.0)

Genes assigned to this bin (1):
- Seita.9G208600

MapMan bin: Protein translocation > chloroplast > inner envelope TIC translocation system > translocation channel (Tic110)
Identifier: 23.1.3.2
Parent bin: Protein translocation > chloroplast > inner envelope TIC translocation system
